starch degradation I in Minicystis rosea
Subsystem of Minicystis-rosea (paromita98/RECONSTRUCTION-OF-GENOME-SCALE-METABOLIC-MODEL), a genome-scale metabolic model of Minicystis rosea. It holds 13 reactions and 1 gene.

reaction | equation | compartment | EC | gene rule | PMID
sucrose glucohydrolase | H2O + Sucrose → D-Glucose + D-Fructose | cytosol | 3.2.1.20 | NZ_CP016211_1_2641071_2642690 | -
Maltodextrin glucosidase (maltotriose) | H2O + Amylotriose → D-Glucose + Maltose | cytosol | 3.2.1.20 | NZ_CP016211_1_2641071_2642690 | -
maltose glucohydrolase | H2O + Maltose → 2 D-Glucose | cytosol | 3.2.1.20 | NZ_CP016211_1_2641071_2642690 | -
Maltodextrin glucosidase (dextrin) | 5 H2O + Dextrin → 6 D-Glucose | cytosol | 3.2.1.20 | NZ_CP016211_1_2641071_2642690 | -
maltose glucohydrolase | H2O + alpha-Maltose → 2 ALPHA-D-GLUCOSE | cytosol | 3.2.1.20 | NZ_CP016211_1_2641071_2642690 | -
maltose glucohydrolase | H2O + beta-Maltose → 2 ALPHA-D-GLUCOSE | cytosol | 3.2.1.20 | NZ_CP016211_1_2641071_2642690 | -
sucrose glucohydrolase | H2O + Sucrose → beta-D-Glucose + D-Fructose | cytosol | 3.2.1.20 | NZ_CP016211_1_2641071_2642690 | -
sucrose glucohydrolase | H2O + Sucrose → D-Fructose + ALPHA-D-GLUCOSE | cytosol | 3.2.1.20 | NZ_CP016211_1_2641071_2642690 | -
maltodextrin glucosidase | 3 H2O + Maltodextrin → 4 D-Glucose | cytosol | 3.2.1.20 | NZ_CP016211_1_2641071_2642690 | -
alpha or beta glcosidase (acting on maltotridecaose) | Maltotridecaose-e0 + 6 H2O → D-Glucose + 6 Maltose | extracellular space | 3.2.1.1 | NZ_CP016211_1_2641071_2642690 | -
alpha or beta glcosidase (acting on maltooctaose) | 3 H2O + Maltooctaose-e0 → 4 Maltose | extracellular space | 3.2.1.1 | NZ_CP016211_1_2641071_2642690 | -
alpha or beta glcosidase (acting on maltohexose) | 2 H2O + Maltohexaose-e0 → 3 Maltose | extracellular space | 3.2.1.1 | NZ_CP016211_1_2641071_2642690 | -
alpha or beta glcosidase (acting on maltoundecaose) | 5 H2O + Maltoundecaose-e0 → D-Glucose + 5 Maltose | extracellular space | 3.2.1.1 | NZ_CP016211_1_2641071_2642690 | -